# Monobactam biosynthesis - Thiomicrospira aerophila
KEGG pathway tao00261
Organism: Thiomicrospira aerophila (Prokaryotes > Bacteria > other Gammaproteobacteria > Thiomicrospira)
Projected from a reference pathway through KEGG orthologs, so not all of it need apply to this organism.
Class: Metabolism > Biosynthesis of other secondary metabolites

Monobactams are beta-lactam antibiotics containing a monocyclic beta-lactam nucleus, which is structurally different from penicillin and cephalosporin core structures with another fused ring. This diagram shows biosynthesis of nocardicin A, a naturally occurring monobactam, via the pentapeptide formed by condensation of L-4-hydroxyphenylglycine (L-pHPG), L-arginine and L-serine. Other naturally occurring monobactams are also shown but the biosynthetic pathway is not yet fully characterized. Sulfazecin and other 3-aminomonobactamic acid derivatives are derived from serine or threonine, and tabtoxinine-beta-lactam is a phytotoxin. Aztreonam, a synthetic monobactam originally isolated as SQ 26,180 from Chromobacterium violaceum, is the first clinically used monobactam.

Reactions:
L-Aspartate => 4-Phospho-L-aspartate. ATP + L-Aspartate <=> ADP + 4-Phospho-L-aspartate (R00480, EC 2.7.2.4). Catalysed by aspartate kinase: THIAE_07420.
Pyruvate + L-Aspartate 4-semialdehyde => (2S,4S)-4-Hydroxy-2,3,4,5-tetrahydrodipicolinate. L-Aspartate 4-semialdehyde + Pyruvate <=> (2S,4S)-4-Hydroxy-2,3,4,5-tetrahydrodipicolinate + H2O (R10147, EC 4.3.3.7). Catalysed by 4-hydroxy-tetrahydrodipicolinate synthase: THIAE_04770.
(2S,4S)-4-Hydroxy-2,3,4,5-tetrahydrodipicolinate => 2,3,4,5-Tetrahydrodipicolinate. 2,3,4,5-Tetrahydrodipicolinate + NAD+ + H2O <=> (2S,4S)-4-Hydroxy-2,3,4,5-tetrahydrodipicolinate + NADH + H+ (R04198, EC 1.17.1.8). Catalysed by 4-hydroxy-tetrahydrodipicolinate reductase: THIAE_03635.
(2S,4S)-4-Hydroxy-2,3,4,5-tetrahydrodipicolinate => 2,3,4,5-Tetrahydrodipicolinate. 2,3,4,5-Tetrahydrodipicolinate + NADP+ + H2O <=> (2S,4S)-4-Hydroxy-2,3,4,5-tetrahydrodipicolinate + NADPH + H+ (R04199, EC 1.17.1.8). Catalysed by 4-hydroxy-tetrahydrodipicolinate reductase: THIAE_03635.

Other genes on the map:
THIAE_06455: semialdehyde dehydrogenase [K00133; EC 1.2.1.11]

Compounds on the reference map, across all species:
S-Adenosyl-L-methionine; Pyruvate; L-Aspartate; Sulfate; L-Arginine; L-Serine; L-Tyrosine; L-Threonine; Adenylyl sulfate; L-Aspartate 4-semialdehyde; Isonocardicin A; 3-(4-Hydroxyphenyl)pyruvate; Nocardicin E; Nocardicin A; 4-Phospho-L-aspartate; (S)-4-Hydroxymandelate; 4-Hydroxyphenylglyoxylate; 2,3,4,5-Tetrahydrodipicolinate; N-Acetyl-L-2-amino-6-oxopimelate; L-4-Hydroxyphenylglycine; SQ 26180; Nocardicin C; Isonocardicin C; Nocardicin G; (2S,4S)-4-Hydroxy-2,3,4,5-tetrahydrodipicolinate; C20911; C20912; C20913; C20914; C20915; C20916; Tabtoxin; Tabtoxinine-beta-lactam; Isotabtoxin; Tabtoxinine-delta-lactam; N1-Acetyl-tabtoxinine-beta-lactam; Sulfazecin; MM 42842; 3alpha-Hydroxy-3-aminoacylmonobactamic acid

Related pathways:
Alanine, aspartate and glutamate metabolism; Glycine, serine and threonine metabolism; Lysine biosynthesis; Phenylalanine, tyrosine and tryptophan biosynthesis
